Organism: Ethanoligenens harbinense YUAN-3, genome GCF_000178115.2 (Clostridia); 1 of 9 orthologous groups of one pathway present.

- LpxA, Acyl-[acyl carrier protein]--UDP-N-acetylglucosamine O-acyltransferase (COG1043; EC 2.3.1.129): ETHHA_RS03375 (WP_013484607.1, 255 aa)
Not found in this genome: LpxC (COG0774), LpxD (COG1044), LpxB (COG0763), LpxK (COG1663), KdsA (COG2877), KdsB (COG1212), KdtA (COG1519), LpxP (COG1560)

Pathway or system: Lipid A biosynthesis.
